Metabolic network seed_Seed160488_1 of Pseudomonas putida (strain ATCC 47054 / DSM 6125 / CFBP 8728 / NCIMB 11950 / KT2440): one group of reactions.

- carbonate hydro-lyase (carbon-dioxide-forming) (rxn00102): hydrogencarbonate + H(+) <=> CO2 + H2O [cytoplasm]. Genes: peg.100
- D-erythro-1-(Imidazol-4-yl)glycerol 3-phosphate hydro-lyase (rxn02473): D-erythro-1-(imidazol-4-yl)glycerol 3-phosphate => 3-(imidazol-4-yl)-2-oxopropyl phosphate + H2O [cytoplasm]. Genes: peg.286
- 5-aminolevulinate hydro-lyase (adding 5-aminolevulinate and cyclizing; porphobilinogen-forming) (rxn00029): 2 5-aminolevulinate => H(+) + porphobilinogen + 2 H2O [cytoplasm]. Genes: peg.2887 or peg.3295
- 4a-hydroxytetrahydrobiopterin hydro-lyase (rxn03236): (4aS,6R)-4a-hydroxy-L-erythro-5,6,7,8-tetrahydrobiopterin <=> (6R)-L-erythro-6,7-dihydrobiopterin + H2O [cytoplasm]. Genes: peg.4432
- O-phospho-L-homoserine phosphate-lyase (adding water;L-threonine-forming) (rxn01069): O-phospho-L-homoserine + H2O => L-threonine + phosphate [cytoplasm]. Genes: peg.653 or peg.1459
- Hydroxymethylbilane hydro-lyase(cyclizing) (rxn02264): uroporphyrinogen III + H2O <=> hydroxymethylbilane [cytoplasm]. Genes: peg.186
- (S)-3-Hydroxytetradecanoyl-CoA hydro-lyase (rxn03241): (2E)-tetradecenoyl-CoA + H2O <=> (3S)-hydroxytetradecanoyl-CoA [cytoplasm]. Genes: peg.1400 or peg.2115 or peg.2027 or peg.3688 or peg.3694
- 4-methyl-3-hydroxy-hexanoyl-ACP hydro-lyase (rxn05361): 4-methyl-3-hydroxy-hexanoyl-ACP <=> 4-methyl-trans-hex-2-enoyl-ACP + H2O [cytoplasm]. Genes: peg.1589
- 6-methyl-3-hydroxy-octanoyl-ACP hydro-lyase (rxn05365): 6-methyl-3-hydroxy-octanoyl-ACP <=> 6-methyl-trans-oct-2-enoyl-ACP + H2O [cytoplasm]. Genes: peg.1589
- 8-methyl-3-hydroxy-decanoyl-ACP hydro-lyase (rxn05369): 8-methyl-3-hydroxy-decanoyl-ACP <=> 8-methyl-trans-dec-2-enoyl-ACP + H2O [cytoplasm]. Genes: peg.1589
- 10-methyl-3-hydroxy-dodecanoyl-ACP hydro-lyase (rxn05373): 10-methyl-trans-dodec-2-enoyl-ACP + H2O <=> 10-methyl-3-hydroxy-dodecanoyl-ACP [cytoplasm]. Genes: peg.1589
- 12-methyl-3-hydroxy-tetra-decanoyl-ACP hydro-lyase (rxn05377): 12-methyl-trans-tetra-dec-2-enoyl-ACP + H2O <=> 12-methyl-3-hydroxy-tetra-decanoyl-ACP [cytoplasm]. Genes: peg.1589
- 14-methyl-3-hydroxy-hexa-decanoyl-ACP hydro-lyase (rxn05381): 14-methyl-trans-hexa-dec-2-enoyl-ACP + H2O <=> 14-methyl-3-hydroxy-hexa-decanoyl-ACP [cytoplasm]. Genes: peg.1589
- 5-methyl-3-hydroxy-hexanoyl-ACP hydro-lyase (rxn05386): 5-methyl-3-hydroxy-hexanoyl-ACP <=> 5-methyl-trans-hex-2-enoyl-ACP + H2O [cytoplasm]. Genes: peg.1589
- 7-methyl-3-hydroxy-octanoyl-ACP hydro-lyase (rxn05390): 7-methyl-3-hydroxy-octanoyl-ACP <=> 7-methyl-trans-oct-2-enoyl-ACP + H2O [cytoplasm]. Genes: peg.1589
- 9-methyl-3-hydroxy-decanoyl-ACP hydro-lyase (rxn05394): 9-methyl-3-hydroxy-decanoyl-ACP <=> 9-methyl-trans-dec-2-enoyl-ACP + H2O [cytoplasm]. Genes: peg.1589
- 11-methyl-3-hydroxy-dodecanoyl-ACP hydro-lyase (rxn05398): 11-methyl-trans-dodec-2-enoyl-ACP + H2O <=> 11-methyl-3-hydroxy-dodecanoyl-ACP [cytoplasm]. Genes: peg.1589
- 13-methyl-3-hydroxy-tetra-decanoyl-ACP hydro-lyase (rxn05402): 13-methyl-trans-tetra-dec-2-enoyl-ACP + H2O <=> 13-methyl-3-hydroxy-tetra-decanoyl-ACP [cytoplasm]. Genes: peg.1589
- 15-methyl-3-hydroxy-hexa-decanoyl-ACP hydro-lyase (rxn05406): 15-methyl-trans-hexa-dec-2-enoyl-ACP + H2O <=> 15-methyl-3-hydroxy-hexa-decanoyl-ACP [cytoplasm]. Genes: peg.1589
- 4-methyl-3-hydroxy-pentanoyl-ACP hydro-lyase (rxn05411): 4-methyl-3-hydroxy-pentanoyl-ACP <=> 4-methyl-trans-pent-2-enoyl-ACP + H2O [cytoplasm]. Genes: peg.1589
- 6-methyl-3-hydroxy-heptanoyl-ACP hydro-lyase (rxn05415): 6-methyl-3-hydroxy-heptanoyl-ACP <=> 6-methyl-trans-hept-2-enoyl-ACP + H2O [cytoplasm]. Genes: peg.1589
- 8-methyl-3-hydroxy-nonanoyl-ACP hydro-lyase (rxn05419): 8-methyl-3-hydroxy-nonanoyl-ACP <=> 8-methyl-trans-non-2-enoyl-ACP + H2O [cytoplasm]. Genes: peg.1589
- 10-methyl-3-hydroxy-undecanoyl-ACP hydro-lyase (rxn05423): 10-methyl-trans-undec-2-enoyl-ACP + H2O <=> 10-methyl-3-hydroxy-undecanoyl-ACP [cytoplasm]. Genes: peg.1589
- 12-methyl-3-hydroxy-tridecanoyl-ACP hydro-lyase (rxn05427): 12-methyl-trans-tridec-2-enoyl-ACP + H2O <=> 12-methyl-3-hydroxy-tridecanoyl-ACP [cytoplasm]. Genes: peg.1589
- 14-methyl-3-hydroxy-pentadecanoyl-ACP hydro-lyase (rxn05431): 14-methyl-trans-pentadec-2-enoyl-ACP + H2O <=> 14-methyl-3-hydroxy-pentadecanoyl-ACP [cytoplasm]. Genes: peg.1589
- trans-Octodec-2-enoyl-ACP hydro-lyase (rxn05462): 3-Hydroxyoctodecanoyl-ACP <=> trans-Octodec-2-enoyl-ACP + H2O [cytoplasm]. Genes: peg.1589
- (2S,3R)-3-Hydroxybutane-1,2,3-tricarboxylate hydro-lyase (rxn03061): (2S,3R)-3-hydroxybutane-1,2,3-tricarboxylate <=> 2-methyl-cis-aconitate + H2O [cytoplasm]. Genes: peg.2091 or peg.2318
- D-glucarate hydro-lyase (rxn07845): D-glucarate => 2-dehydro-3-deoxy-D-glucarate + H2O [cytoplasm]. Genes: peg.4693
- prephenate hydro-lyase (decarboxylating; phenylpyruvate-forming) (rxn01000): H(+) + prephenate => CO2 + 3-phenylpyruvate + H2O [cytoplasm]. Genes: peg.1755
- (S)-3-Hydroxyisobutyryl-CoA hydro-lyase (rxn02949): 2-methylpropenoyl-CoA + H2O <=> (R)-3-hydroxy-isobutanoyl-CoA [cytoplasm]. Genes: peg.1400 or peg.2115 or peg.2027 or peg.2196 or peg.3688 or peg.3694
- 2-Dehydro-3-deoxy-D-arabino-heptonate 7-phosphate phosphate-lyase (cyclyzing) (rxn02212): 7-phospho-2-dehydro-3-deoxy-D-arabino-heptonate => 3-dehydroquinate + phosphate [cytoplasm]. Genes: peg.5009
- 3-Dehydroquinate hydro-lyase (rxn02213): 3-dehydroquinate => 3-dehydroshikimate + H2O [cytoplasm]. Genes: peg.2385 or peg.553 or peg.2977
- (S)-Hydroxyhexanoyl-CoA hydro-lyase (rxn03250): (2E)-hexenoyl-CoA + H2O <=> (3S)-hydroxyhexanoyl-CoA [cytoplasm]. Genes: peg.1400 or peg.2115 or peg.2027 or peg.3688 or peg.3694
- (S)-3-Hydroxydodecanoyl-CoA hydro-lyase (rxn02911): (2E)-dodecenoyl-CoA + H2O <=> (3S)-3-hydroxydodecanoyl-CoA [cytoplasm]. Genes: peg.1400 or peg.2115 or peg.2027 or peg.3688 or peg.3694
- citrate hydro-lyase (cis-aconitate-forming) (rxn00974): cis-aconitate + H2O <=> citrate [cytoplasm]. Genes: peg.2318
- isocitrate hydro-lyase (cis-aconitate-forming) (rxn01388): cis-aconitate + H2O <=> isocitrate(3-) [cytoplasm]. Genes: peg.2318
- citrate hydroxymutase (rxn00973): citrate <=> isocitrate(3-) [cytoplasm]. Genes: peg.2091 or peg.2318
- 2-Hydroxybutane-1,2,3-tricarboxylate hydro-lyase (rxn03060): (2R,3S)-2-methylcitrate(3-) <=> 2-methyl-cis-aconitate + H2O [cytoplasm]. Genes: peg.2315 and peg.2317
- (S)-3-Hydroxyhexadecanoyl-CoA hydro-lyase (rxn03240): (2E)-hexadecenoyl-CoA + H2O <=> (3S)-hydroxyhexadecanoyl-CoA [cytoplasm]. Genes: peg.1400 or peg.2115 or peg.2027 or peg.3688 or peg.3694
- 2-Isopropylmalate hydro-lyase (rxn02789): 2-isopropylmaleate + H2O <=> (2S)-2-isopropylmalate [cytoplasm]. Genes: peg.1966 and peg.1967
- 3-Isopropylmalate hydro-lyase (rxn02811): 2-isopropylmaleate + H2O <=> (2R,3S)-3-isopropylmalate [cytoplasm]. Genes: peg.1966 and peg.1967
- D-altronate hydro-lyase (2-dehydro-3-deoxy-D-gluconate-forming) (rxn01122): D-altronate => 2-dehydro-3-deoxy-D-gluconate + H2O [cytoplasm]. Genes: peg.2808
- galactarate hydro-lyase (5-dehydro-4-deoxy-D-glucarate-forming) (rxn03887): galactarate => 5-dehydro-4-deoxy-D-glucarate + H2O [cytoplasm]. Genes: peg.3567
- dTDPglucose 4,6-hydro-lyase (rxn01997): dTDP-alpha-D-glucose => dTDP-4-dehydro-6-deoxy-alpha-D-glucose + H2O [cytoplasm]. Genes: peg.1771
- D-Glucarate hydro-lyase (rxn01989): D-glucarate => 5-dehydro-4-deoxy-D-glucarate + H2O [cytoplasm]. Genes: peg.4693
- L-serine hydro-lyase [adding 1-C-(indol-3-yl)glycerol 3-phosphate; L-tryptophan and glyceraldehyde-3-phosphate-forming] (rxn01964): L-tryptophan + D-glyceraldehyde 3-phosphate + H2O <=> (1S,2R)-1-C-(indol-3-yl)glycerol 3-phosphate + L-serine [cytoplasm]. Genes: peg.82 and peg.83
- L-serine hydro-lyase (adding indole; L-tryptophan-forming) (rxn00474): L-tryptophan + H2O <=> indole + L-serine [cytoplasm]. Genes: peg.82 and peg.83
- (3R)-3-Hydroxybutanoyl-CoA hydro-lyase (rxn02168): (2E)-butenoyl-CoA + H2O <=> (3R)-3-hydroxybutanoyl-CoA [cytoplasm]. Genes: peg.298
- (1R,6R)-6-hydroxy-2-succinylcyclohexa-2,4-diene-1-carboxylate hydrolyase (2-succinylbenzoate-forming) (rxn02832): (1R,6R)-6-hydroxy-2-succinyl-cyclohexa-2,4-diene-1-carboxylate => 2-succinylbenzoate + H2O [cytoplasm]
- 2-succinyl-6-hydroxy-2,4-cyclohexadiene-1-carboxylate synthase (rxn11703): 5-enolpyruvoyl-6-hydroxy-2-succinyl-cyclohex-3-ene-1-carboxylate => (1R,6R)-6-hydroxy-2-succinyl-cyclohexa-2,4-diene-1-carboxylate + pyruvate [cytoplasm]
- (S)-Hydroxyoctanoyl-CoA hydro-lyase (rxn03247): (2E)-octenoyl-CoA + H2O <=> (3S)-hydroxyoctanoyl-CoA [cytoplasm]. Genes: peg.1400 or peg.2115 or peg.2027 or peg.3688 or peg.3694
- (S)-Hydroxydecanoyl-CoA hydro-lyase (rxn03245): (3S)-hydroxydecanoyl-CoA <=> (2E)-decenoyl-CoA + H2O [cytoplasm]. Genes: peg.1400 or peg.2115 or peg.2027 or peg.3688 or peg.3694
- uracil hydro-lyase (adding D-ribose 5-phosphate;pseudouridine-5'-phosphate-forming) (rxn00776): alpha-D-ribofuranose 5-phosphate + Uracil <=> 2 H(+) + psi-UMP + H2O [cytoplasm]. Genes: (peg.5372 and peg.5383 and peg.5388 and peg.5394 and peg.5505) or (peg.5397 and peg.5516)
- (R)-2,3-Dihydroxy-3-methylpentanoate hydro-lyase (rxn03437): (2R,3R)-2,3-dihydroxy-3-methylpentanoate => (S)-3-methyl-2-oxopentanoate + H2O [cytoplasm]. Genes: peg.5059
- (2S,3S)-3-Hydroxy-2-methylbutanoyl-CoA hydro-liase (rxn02934): (2E)-2-methylbut-2-enoyl-CoA + H2O <=> (2S,3S)-3-hydroxy-2-methylbutanoyl-CoA [cytoplasm]. Genes: peg.1400 or peg.2115 or peg.2027 or peg.3688 or peg.3694
- R02601 (rxn01893): (2E)-2-hydroxypenta-2,4-dienoate + H2O => (S)-4-hydroxy-2-oxopentanoate [cytoplasm]. Genes: peg.2626
- 4,5-Dihydro-4-oxo-5-imidazolepropanoate hydro-lyase (rxn02085): trans-urocanate + H(+) + H2O <=> 3-(4-oxo-4,5-dihydro-1H-imidazol-5-yl)propanoic acid [cytoplasm]. Genes: peg.4964
- (S)-3-Hydroxybutanoyl-CoA hydro-lyase (rxn02167): (3S)-3-hydroxybutanoyl-CoA <=> (2E)-butenoyl-CoA + H2O [cytoplasm]. Genes: peg.1400 or peg.2115 or peg.2027 or peg.3688 or peg.3694
- (S)-3-Hydroxy-3-methylglutaryl-CoA hydro-lyase (trans-3-methylglutaconyl-CoA-forming) (rxn01504): (3S)-3-hydroxy-3-methylglutaryl-CoA <=> 3-methyl-(2E)-glutaconyl-CoA + H2O [cytoplasm]. Genes: peg.4022
- 5-Dehydro-4-deoxy-D-glucarate hydro-lyase (decarboxylating) (rxn01634): 5-dehydro-4-deoxy-D-glucarate + H(+) => CO2 + 2,5-dioxopentanoate + H2O [cytoplasm]. Genes: peg.3565
- 6-Phospho-D-gluconate hydro-lyase(2-dehydro-3-deoxy-6-phospho-D-gluconate-forming) (rxn01477): 6-phospho-D-gluconate => 2-dehydro-3-deoxy-6-phospho-D-gluconate + H2O [cytoplasm]. Genes: peg.1001
- (S)-malate hydro-lyase (fumarate-forming) (rxn00799): (S)-malate <=> fumarate + H2O [cytoplasm]. Genes: peg.888 or peg.935 or peg.1741
- O-Phospho-4-hydroxy-L-threonine phospho-lyase (adding water) (rxn03446): 4-(phosphooxy)-L-threonine + H2O => 4-hydroxy-L-threonine + phosphate [cytoplasm]. Genes: peg.653 or peg.1459
- 5-O-(1-Carboxyvinyl)-3-phosphoshikimate phosphate-lyase (chorismate-forming) (rxn01255): 5-O-(1-carboxyvinyl)-3-phosphoshikimate => chorismate + phosphate [cytoplasm]. Genes: peg.1815
- 2,3-Dihydroxy-3-methylbutanoate hydro-lyase (rxn00898): (2R)-2,3-dihydroxy-3-methylbutanoate => 3-methyl-2-oxobutanoate + H2O [cytoplasm]. Genes: peg.5059
- 2-phospho-D-glycerate hydro-lyase (phosphoenolpyruvate-forming) (rxn00459): (2R)-2-phosphoglycerate <=> phosphoenolpyruvate + H2O [cytoplasm]. Genes: peg.1599

Group: Lyases: carbon-oxygen lyases (EC 4.2)
